# Serratia marcescens Byron

Carbohydrate-active enzymes of this genome, by CAZy family (locus or protein name [GenBank protein]).
Taxonomy ID: 615
Lineage: cellular organisms; Bacteria; Pseudomonadati; Pseudomonadota; Gammaproteobacteria; Enterobacterales; Yersiniaceae; Serratia
Glycoside Hydrolases (GH) in 46 proteins; GlycosylTransferases (GT) in 48 proteins; Carbohydrate Esterases (CE) in 3 proteins; Auxiliary Activitys (AA) in 1 proteins; Carbohydrate-Binding Modules (CBM) in 11 proteins

GH1 (4): HS042_14790 (AscB) [QPJ89513.1]; HS042_18305 [QPJ90148.1]; HS042_02380 [QPJ87218.1]; HS042_16880 [QPJ89882.1]
GH2 (2): HS042_05995 [QPJ87897.1]; HS042_24100 (EbgA) [QPJ91200.1]
GH3 (3): HS042_21135 (BglX) [QPJ90665.1]; HS042_23805 (NagZ) [QPJ91150.1]; HS042_01380 [QPJ87041.1]
GH4 (2): HS042_12780 [QPJ89140.1]; HS042_24310 [QPJ91239.1]
GH8 (1): HS042_14925 (BcsZ) [QPJ91430.1]
GH13 (3): HS042_14495 [QPJ89461.1]; HS042_16695 (TreC) [QPJ89849.1]; HS042_21230 (AmyA) [QPJ90682.1]
GH18 (2): HS042_03595 [QPJ87444.1]; HS042_14860 [QPJ89522.1]
GH18+CBM12 (1): HS042_20280 [QPJ90507.1]
GH18+CBM5 (1): HS042_07955 [QPJ88248.1]
GH20 (2): HS042_20325 [QPJ90516.1]; HS042_16715 [QPJ89853.1]
GH23 (5): HS042_17530 (SltY) [QPJ90001.1]; HS042_00695 [QPJ86915.1]; HS042_08800 (MltF) [QPJ91377.1]; HS042_11060 [QPJ88818.1]; HS042_10880 (MltC) [QPJ88788.1]
GH23+CBM50+CBM50 (1): HS042_18545 (MltD) [QPJ90183.1]
GH24 (3): HS042_00050 [QPJ86792.1]; HS042_04955 [QPJ91336.1]; HS042_18440 [QPJ90168.1]
GH31 (1): HS042_08555 [QPJ88355.1]
GH32 (2): HS042_11005 [QPJ91400.1]; HS042_00425 [QPJ86864.1]
GH63 (1): HS042_24085 (YgjK) [QPJ91197.1]
GH73 (1): HS042_04700 (FlgJ) [QPJ87654.1]
GH77 (1): HS042_12990 (MalQ) [QPJ89182.1]
GH102 (1): HS042_09715 (MltA) [QPJ88571.1]
GH103 (2): HS042_03730 [QPJ87471.1]; HS042_07525 (MltB) [QPJ88174.1]
GH123 (1): HS042_02660 [QPJ87273.1]
GH186 (1): HS042_23525 (MdoG) [QPJ91096.1]
GHnc (1): HS042_23730 (MltG) [QPJ91135.1]
GT1 (1): HS042_17690 [QPJ91453.1]
GT2 (12): HS042_23960 [QPJ91173.1]; HS042_07540 [QPJ88177.1]; HS042_04360 [QPJ87588.1]; HS042_04350 [QPJ87586.1]; HS042_04020 [QPJ87523.1]; HS042_23530 (MdoH) [QPJ91097.1]; HS042_01915 [QPJ87137.1]; HS042_00800 (ArnC) [QPJ86933.1]; HS042_06355 [QPJ87959.1]; HS042_14915 (BcsA) [QPJ89533.1]; HS042_13940 [QPJ89358.1]; HS042_13900 [QPJ89350.1]
GT4 (9): HS042_13890 [QPJ89348.1]; HS042_22260 [QPJ90866.1]; HS042_13925 [QPJ89355.1]; HS042_22345 [QPJ90883.1]; HS042_22245 [QPJ90863.1]; HS042_13920 [QPJ89354.1]; HS042_22255 [QPJ90865.1]; HS042_22340 [QPJ90882.1]; HS042_04355 [QPJ87587.1]
GT4+GT4+GT4 (1): HS042_22335 [QPJ90881.1]
GT5 (1): HS042_13030 (GlgA) [QPJ89190.1]
GT9 (5): HS042_03055 [QPJ87351.1]; HS042_13880 (RfaF) [QPJ89346.1]; HS042_13915 (RfaQ) [QPJ89353.1]; HS042_13930 [QPJ89356.1]; HS042_13885 (RfaC) [QPJ89347.1]
GT19 (1): HS042_09540 (LpxB) [QPJ88537.1]
GT20 (1): HS042_16940 (fragment) [QPJ89894.1]
GT26 (1): HS042_15035 (RffM) [QPJ89555.1]
GT28 (1): HS042_17950 (MurG) [QPJ90081.1]
GT30 (1): HS042_13935 (WaaA) [QPJ89357.1]
GT35 (2): HS042_12995 (MalP) [QPJ89183.1]; HS042_13025 (GlgP) [QPJ89189.1]
GT51 (4): HS042_11495 (MtgA) [QPJ88898.1]; HS042_09640 (PbpC) [QPJ88556.1]; HS042_10595 (MrcB) [QPJ88733.1]; HS042_12880 (MrcA) [QPJ89160.1]
GT56 (2): HS042_16905 [QPJ89887.1]; HS042_15025 [QPJ89553.1]
GT83 (1): HS042_00815 (ArnT) [QPJ86935.1]
GT119 (2): HS042_17945 (FtsW) [QPJ90080.1]; HS042_20135 (MrdB) [QPJ90485.1]
GT120 (1): HS042_15030 (WzyE) [QPJ89554.1]
GT121 (1): HS042_13895 [QPJ89349.1]
GTnc (1): HS042_01920 [QPJ87138.1]
CE4+GH153 (1): HS042_07545 (PgaB) [QPJ88178.1]
CE9 (1): HS042_20295 (NagA) [QPJ90510.1]
CE11 (1): HS042_17980 (LpxC) [QPJ90087.1]
AA10 (1): HS042_07965 [QPJ88250.1]
CBM34+GH13 (1): HS042_19310 (MalZ) [QPJ90327.1]
CBM48+GH13 (2): HS042_13040 (GlgX) [QPJ89192.1]; HS042_13045 (GlgB) [QPJ89193.1]
CBM50 (4): HS042_04180 (LysM) [QPJ87555.1]; HS042_18260 (NlpD) [QPJ90140.1]; HS042_10000 [QPJ88622.1]; HS042_03825 (MepM) [QPJ87489.1]
CBM50+CBM50 (1): HS042_16130 (AmiB) [QPJ89745.1]